MapMan bin: Chromatin organisation > nucleosome remodeling > SWI/SNF chromatin remodeling complexes > BAF-type modules > component AN3/GIF
Species: Lotus japonicus
Database: MapMan bin assignment (MapMan store resource 543)
Identifier: 12.4.1.2.1
Parent bin: Chromatin organisation > nucleosome remodeling > SWI/SNF chromatin remodeling complexes > BAF-type modules

Genes assigned to this bin (2):
- lotjagi1g1v0783300
- lotjagi5g1v0210700
